Target: Ccdc17
Organism: Rattus norvegicus (translated from human by orthology)
Identifier: D3ZMQ6

Regulation collected from pathway and interaction resources:
1. Fgfr3 acts on Ccdc17 [HPRD, PhosphoPoint, SPIKE; PMID 16169070, 17145710]